Organism: Arthrobacter ulcerisalmonis. Proteins placed by automatic annotation (unreviewed entries).

Sub-pathway: L-cysteine from L-homocysteine and L-serine
Step 1 of 2: cystathionine beta-synthase (EC 4.2.1.22). Genes: cbs (PSET11_01144, A0A3P5WXD2)
  L-homocysteine + L-serine = L,L-cystathionine + H2O [RHEA:10112]

Pathway: L-cysteine biosynthesis (amino-acid biosynthesis) in Arthrobacter ulcerisalmonis.
